Lipoic acid metabolism - Stieleria magnilauensis
KEGG pathway smae00785
Organism: Stieleria magnilauensis (Prokaryotes > Bacteria > Planctomycetota > Stieleria)
Derived from the reference map by orthology, which does not show that the pathway is active here.
Only part of this genome's gene assignments is listed here.
Class: Metabolism > Metabolism of cofactors and vitamins

## Pyruvate oxidation, pyruvate => acetyl-CoA (module M00307, complete in this genome)
1) Pyruvate + Thiamin diphosphate => 2-(alpha-Hydroxyethyl)thiamine diphosphate. Pyruvate + Thiamin diphosphate <=> 2-(alpha-Hydroxyethyl)thiamine diphosphate + CO2 (R00014, EC 1.2.4.1). Catalysed by pyruvate dehydrogenase E1 component: aceE (TBK1r_09580).
2) 2-(alpha-Hydroxyethyl)thiamine diphosphate + Enzyme N6-(lipoyl)lysine <=> [Dihydrolipoyllysine-residue acetyltransferase] S-acetyldihydrolipoyllysine + Thiamin diphosphate (R03270, EC 1.2.4.1). Catalysed by pyruvate dehydrogenase E1 component: aceE.
3) [Dihydrolipoyllysine-residue acetyltransferase] S-acetyldihydrolipoyllysine => Acetyl-CoA + Enzyme N6-(dihydrolipoyl)lysine. Acetyl-CoA + Enzyme N6-(dihydrolipoyl)lysine <=> CoA + [Dihydrolipoyllysine-residue acetyltransferase] S-acetyldihydrolipoyllysine (R02569, EC 2.3.1.12). Catalysed by pyruvate dehydrogenase E2 component (dihydrolipoyllysine-residue acetyltransferase): pdhC (TBK1r_09590).
Alternative to steps 1-3: Pyruvate => Acetyl-CoA. Pyruvate + CoA + NAD+ <=> Acetyl-CoA + CO2 + NADH + H+ (R00209, EC 1.2.1.104). Catalysed by pyruvate dehydrogenase E1 component: aceE; dihydrolipoyl dehydrogenase: lpdA (TBK1r_29560), lpd (TBK1r_36260); pyruvate dehydrogenase E2 component (dihydrolipoyllysine-residue acetyltransferase): pdhC. Alternatively: 2 Reduced ferredoxin + Acetyl-CoA + CO2 + 2 H+ <=> 2 Oxidized ferredoxin + Pyruvate + CoA (R01196, EC 1.2.7.1). Catalysed by pyruvate-ferredoxin/flavodoxin oxidoreductase: nifJ (TBK1r_22650). Alternatively: Pyruvate + CoA + Oxidized flavodoxin <=> Acetyl-CoA + CO2 + Reduced flavodoxin (R10866, EC 1.2.8.1). Catalysed by pyruvate-ferredoxin/flavodoxin oxidoreductase: nifJ.
4) Enzyme N6-(dihydrolipoyl)lysine <=> Enzyme N6-(lipoyl)lysine. Enzyme N6-(dihydrolipoyl)lysine + NAD+ <=> Enzyme N6-(lipoyl)lysine + NADH + H+ (R07618, EC 1.8.1.4). Catalysed by dihydrolipoyl dehydrogenase: lpdA, lpd.

## Glycine cleavage system (module M00621, complete in this genome)
1) Glycine + Lipoylprotein <=> [Protein]-S8-aminomethyldihydrolipoyllysine + CO2 (R03425, EC 1.4.4.2). Catalysed by glycine cleavage system P protein (glycine dehydrogenase): gcvP (TBK1r_74620).
2) [Protein]-S8-aminomethyldihydrolipoyllysine + Tetrahydrofolate <=> Dihydrolipoylprotein + 5,10-Methylenetetrahydrofolate + Ammonia (R04125, EC 2.1.2.10). Catalysed by glycine cleavage system T protein (aminomethyltransferase): gcvT (TBK1r_70940).
3) Dihydrolipoylprotein <=> Lipoylprotein. Dihydrolipoylprotein + NAD+ <=> Lipoylprotein + NADH + H+ (R03815, EC 1.8.1.4). Catalysed by dihydrolipoyl dehydrogenase: lpdA, lpd.
4) From the substrate of step 2: Glycine + Tetrahydrofolate => Ammonia + 5,10-Methylenetetrahydrofolate. Glycine + Tetrahydrofolate + NAD+ <=> 5,10-Methylenetetrahydrofolate + Ammonia + CO2 + NADH + H+ (R01221, EC 1.4.1.27). Catalysed by glycine cleavage system P protein (glycine dehydrogenase): gcvP; dihydrolipoyl dehydrogenase: lpdA, lpd; glycine cleavage system T protein (aminomethyltransferase): gcvT; glycine cleavage system H protein: gcvH_1 (TBK1r_16680), gcvH_2 (TBK1r_70950).

## Lipoic acid biosynthesis, plants and bacteria, octanoyl-ACP => dihydrolipoyl-E2/H (module M00881, partly present)
1) Octanoyl-[acp] => [Lipoyl-carrier protein E2]-N6-octanoyl-L-lysine. Reaction R12427.
2) [Lipoyl-carrier protein E2]-N6-octanoyl-L-lysine => Enzyme N6-(dihydrolipoyl)lysine. [Lipoyl-carrier protein E2]-N6-octanoyl-L-lysine + [Fe-S] cluster scaffold protein carrying a [4Fe-4S]2+ cluster + 2 S-Adenosyl-L-methionine + 2 Reduced [2Fe-2S] ferredoxin + 8 H+ <=> Enzyme N6-(dihydrolipoyl)lysine + [Fe-S] cluster scaffold protein + 2 Hydrogen sulfide + 4 Fe2+ + 2 L-Methionine + 2 5'-Deoxyadenosine + 2 Oxidized [2Fe-2S] ferredoxin (R12423, EC 2.8.1.8). Catalysed by lipoyl synthase: lipA (TBK1r_76220).
3) From the substrate of step 1: Octanoyl-[acp] => [Glycine cleavage system H]-N6-octanoyl-L-lysine. Octanoyl-[acp] + Glycine cleavage system H <=> [Glycine cleavage system H]-N6-octanoyl-L-lysine + Acyl-carrier protein (R12428, EC 2.3.1.181). Catalysed by lipoyl(octanoyl) transferase: lipM (TBK1r_70960).
4) [Glycine cleavage system H]-N6-octanoyl-L-lysine => Dihydrolipoylprotein. [Glycine cleavage system H]-N6-octanoyl-L-lysine + [Fe-S] cluster scaffold protein carrying a [4Fe-4S]2+ cluster + 2 S-Adenosyl-L-methionine + 2 Reduced [2Fe-2S] ferredoxin + 8 H+ <=> Dihydrolipoylprotein + [Fe-S] cluster scaffold protein + 2 Hydrogen sulfide + 4 Fe2+ + 2 L-Methionine + 2 5'-Deoxyadenosine + 2 Oxidized [2Fe-2S] ferredoxin (R12424, EC 2.8.1.8). Catalysed by lipoyl synthase: lipA.

## Further reactions
2-Oxoglutarate + Thiamin diphosphate => 3-Carboxy-1-hydroxypropyl-ThPP. 2-Oxoglutarate + Thiamin diphosphate <=> 3-Carboxy-1-hydroxypropyl-ThPP + CO2 (R00621, EC 1.2.4.2). Catalysed by 2-oxoglutarate dehydrogenase E1 component: sucA (TBK1r_57850).
3-Carboxy-1-hydroxypropyl-ThPP + Enzyme N6-(lipoyl)lysine <=> [Dihydrolipoyllysine-residue succinyltransferase] S-succinyldihydrolipoyllysine + Thiamin diphosphate (R03316, EC 1.2.4.2). Catalysed by 2-oxoglutarate dehydrogenase E1 component: sucA.
[Dihydrolipoyllysine-residue succinyltransferase] S-glutaryldihydrolipoyllysine => Enzyme N6-(dihydrolipoyl)lysine + Glutaryl-CoA. Glutaryl-CoA + Enzyme N6-(dihydrolipoyl)lysine <=> CoA + [Dihydrolipoyllysine-residue succinyltransferase] S-glutaryldihydrolipoyllysine (R02571, EC 2.3.1.61). Catalysed by 2-oxoglutarate dehydrogenase E2 component (dihydrolipoamide succinyltransferase): sucB (TBK1r_77520).
[Dihydrolipoyllysine-residue succinyltransferase] S-succinyldihydrolipoyllysine => Succinyl-CoA + Enzyme N6-(dihydrolipoyl)lysine. Succinyl-CoA + Enzyme N6-(dihydrolipoyl)lysine <=> CoA + [Dihydrolipoyllysine-residue succinyltransferase] S-succinyldihydrolipoyllysine (R02570, EC 2.3.1.61). Catalysed by 2-oxoglutarate dehydrogenase E2 component (dihydrolipoamide succinyltransferase): sucB.
(R)-Lipoate => Lipoyl-AMP. ATP + (R)-Lipoate <=> Diphosphate + Lipoyl-AMP (R07770, EC 6.3.1.20). Catalysed by lipoate---protein ligase: lplJ (TBK1r_32640).
Octanoic acid => [Lipoyl-carrier protein E2]-N6-octanoyl-L-lysine. ATP + Octanoic acid + Lipoyl-carrier protein E2 <=> [Lipoyl-carrier protein E2]-N6-octanoyl-L-lysine + AMP + Diphosphate (R12429, EC 6.3.1.20). Catalysed by lipoate---protein ligase: lplJ.
(R)-Lipoate => Lipoylprotein. ATP + (R)-Lipoate + Glycine cleavage system H <=> Lipoylprotein + AMP + Diphosphate (R12433, EC 6.3.1.20). Catalysed by lipoate---protein ligase: lplJ.
Dihydrolipoate => Dihydrolipoyl-AMP. ATP + Dihydrolipoate <=> Dihydrolipoyl-AMP + Diphosphate (R12434). Catalysed by lipoate---protein ligase: lplJ.
(R)-Lipoate => Enzyme N6-(lipoyl)lysine. ATP + (R)-Lipoate + Lipoyl-carrier protein E2 <=> Enzyme N6-(lipoyl)lysine + AMP + Diphosphate (R12449, EC 6.3.1.20). Catalysed by lipoate---protein ligase: lplJ.

## Modules complete in this genome
Glycine cleavage system (M00621)
Pyruvate oxidation, pyruvate => acetyl-CoA (M00307)
